Chorismate biosynthesis in Suillus luteus UH-Slu-Lm8-n1

Class: Metabolic intermediate biosynthesis. Proteins placed by automatic annotation (unreviewed entries).

Sub-pathway: chorismate from D-erythrose 4-phosphate and phosphoenolpyruvate
Step 1 of 7: 3-deoxy-7-phosphoheptulonate synthase (EC 2.5.1.54). Genes: CY34DRAFT_809999 (A0A0C9ZK14)
  D-erythrose 4-phosphate + phosphoenolpyruvate + H2O = 7-phospho-2-dehydro-3-deoxy-D-arabino-heptonate + phosphate [RHEA:14717]
Step 6 of 7: 3-phosphoshikimate 1-carboxyvinyltransferase (EC 2.5.1.19); 3-dehydroquinate synthase (EC 4.2.3.4); 3-dehydroquinate dehydratase (EC 4.2.1.10); shikimate dehydrogenase (NADP(+)) (EC 1.1.1.25); shikimate kinase (EC 2.7.1.71). Genes: CY34DRAFT_804457 (A0A0D0AM01)
  3-phosphoshikimate + phosphoenolpyruvate = 5-O-(1-carboxyvinyl)-3-phosphoshikimate + phosphate [RHEA:21256]
  7-phospho-2-dehydro-3-deoxy-D-arabino-heptonate = 3-dehydroquinate + phosphate [RHEA:21968]
  3-dehydroquinate = 3-dehydroshikimate + H2O [RHEA:21096]
  shikimate + NADP(+) = 3-dehydroshikimate + NADPH + H(+) [RHEA:17737]
  shikimate + ATP = 3-phosphoshikimate + ADP + H(+) [RHEA:13121]
Step 7 of 7: chorismate synthase (EC 4.2.3.5). Genes: CY34DRAFT_90750 (A0A0D0AW25)
  5-O-(1-carboxyvinyl)-3-phosphoshikimate = chorismate + phosphate [RHEA:21020]
